Pathway: Phenylalanine, tyrosine and tryptophan biosynthesis - Shewanella livingstonensis
KEGG pathway slj00400
Organism: Shewanella livingstonensis (Prokaryotes > Bacteria > other Gammaproteobacteria > Shewanella)
Projected from a reference pathway through KEGG orthologs, so not all of it need apply to this organism.
Class: Metabolism > Amino acid metabolism

[Shikimate pathway, phosphoenolpyruvate + erythrose-4P => chorismate (module M00022, complete in this genome)]
1) Phosphoenolpyruvate + D-Erythrose 4-phosphate => 2-Dehydro-3-deoxy-D-arabino-heptonate 7-phosphate. Phosphoenolpyruvate + D-Erythrose 4-phosphate + H2O <=> 2-Dehydro-3-deoxy-D-arabino-heptonate 7-phosphate + Orthophosphate (R01826, EC 2.5.1.54). Catalysed by 3-deoxy-7-phosphoheptulonate synthase: EGC82_09660, EGC82_16755, EGC82_18460.
2) 2-Dehydro-3-deoxy-D-arabino-heptonate 7-phosphate => 3-Dehydroquinate. 2-Dehydro-3-deoxy-D-arabino-heptonate 7-phosphate <=> 3-Dehydroquinate + Orthophosphate (R03083, EC 4.2.3.4). Catalysed by 3-dehydroquinate synthase: EGC82_03340.
3) 3-Dehydroquinate <=> 3-Dehydroshikimate. 3-Dehydroquinate <=> 3-Dehydroshikimate + H2O (R03084, EC 4.2.1.10). Catalysed by 3-dehydroquinate dehydratase II: aroQ (EGC82_19910).
4) 3-Dehydroshikimate <=> Shikimate. Shikimate + NADP+ <=> 3-Dehydroshikimate + NADPH + H+ (R02413, EC 1.1.1.25). Catalysed by shikimate dehydrogenase: EGC82_01285.
5) Shikimate => Shikimate 3-phosphate. ATP + Shikimate <=> ADP + Shikimate 3-phosphate (R02412, EC 2.7.1.71). Catalysed by shikimate kinase: aroK (EGC82_03335).
6) Shikimate 3-phosphate <=> 5-O-(1-Carboxyvinyl)-3-phosphoshikimate. Phosphoenolpyruvate + Shikimate 3-phosphate <=> Orthophosphate + 5-O-(1-Carboxyvinyl)-3-phosphoshikimate (R03460, EC 2.5.1.19). Catalysed by 3-phosphoshikimate 1-carboxyvinyltransferase: aroA (EGC82_10560).
7) 5-O-(1-Carboxyvinyl)-3-phosphoshikimate => Chorismate. 5-O-(1-Carboxyvinyl)-3-phosphoshikimate <=> Chorismate + Orthophosphate (R01714, EC 4.2.3.5). Catalysed by chorismate synthase: EGC82_15165.

[Tryptophan biosynthesis, chorismate => tryptophan (module M00023, complete in this genome)]
1) Chorismate => Anthranilate. Chorismate + Ammonia <=> Anthranilate + Pyruvate + H2O (R00985, EC 4.1.3.27). Catalysed by anthranilate synthase component I: EGC82_14170; anthranilate synthase component II: EGC82_14175. Alternatively: Chorismate + L-Glutamine <=> Anthranilate + Pyruvate + L-Glutamate (R00986, EC 4.1.3.27). Catalysed by anthranilate synthase component I: EGC82_14170; anthranilate synthase component II: EGC82_14175.
2) Anthranilate <=> N-(5-Phospho-D-ribosyl)anthranilate. N-(5-Phospho-D-ribosyl)anthranilate + Diphosphate <=> Anthranilate + 5-Phospho-alpha-D-ribose 1-diphosphate (R01073, EC 2.4.2.18). Catalysed by anthranilate phosphoribosyltransferase: trpD (EGC82_14180).
3) N-(5-Phospho-D-ribosyl)anthranilate <=> 1-(2-Carboxyphenylamino)-1-deoxy-D-ribulose 5-phosphate (R03509, EC 5.3.1.24). Catalysed by indole-3-glycerol phosphate synthase / phosphoribosylanthranilate isomerase: trpF (EGC82_14185).
4) 1-(2-Carboxyphenylamino)-1-deoxy-D-ribulose 5-phosphate <=> Indoleglycerol phosphate. 1-(2-Carboxyphenylamino)-1-deoxy-D-ribulose 5-phosphate <=> Indoleglycerol phosphate + CO2 + H2O (R03508, EC 4.1.1.48). Catalysed by indole-3-glycerol phosphate synthase / phosphoribosylanthranilate isomerase: trpF.
5) Indoleglycerol phosphate <=> L-Tryptophan. L-Serine + Indoleglycerol phosphate <=> L-Tryptophan + D-Glyceraldehyde 3-phosphate + H2O (R02722, EC 4.2.1.20). Catalysed by tryptophan synthase alpha chain: EGC82_14195; tryptophan synthase beta chain: trpB (EGC82_14190).

[Phenylalanine biosynthesis, chorismate => phenylpyruvate => phenylalanine (module M00024, complete in this genome)]
1) Chorismate <=> Prephenate (R01715, EC 5.4.99.5). Catalysed by chorismate mutase / prephenate dehydratase: EGC82_16740; chorismate mutase / prephenate dehydrogenase: EGC82_16750.
2) Prephenate => Phenylpyruvate. Prephenate <=> Phenylpyruvate + H2O + CO2 (R01373, EC 4.2.1.51). Catalysed by chorismate mutase / prephenate dehydratase: EGC82_16740.
3) Phenylpyruvate <=> L-Phenylalanine. L-Phenylalanine + 2-Oxoglutarate <=> Phenylpyruvate + L-Glutamate (R00694, EC 2.6.1.1, 2.6.1.57, 2.6.1.9). Catalysed by aspartate aminotransferase: EGC82_10555; histidinol-phosphate aminotransferase: EGC82_13160; aromatic-amino-acid transaminase: EGC82_11455.

[Tyrosine biosynthesis, chorismate => HPP => tyrosine (module M00025, complete in this genome)]
1) Chorismate <=> Prephenate. Reaction R01715 (EGC82_16740, EGC82_16750), as in step 1 of module M00024.
2) Prephenate <=> 3-(4-Hydroxyphenyl)pyruvate. Prephenate + NAD+ <=> 3-(4-Hydroxyphenyl)pyruvate + CO2 + NADH + H+ (R01728, EC 1.3.1.12). Catalysed by chorismate mutase / prephenate dehydrogenase: EGC82_16750.
3) 3-(4-Hydroxyphenyl)pyruvate <=> L-Tyrosine. L-Tyrosine + 2-Oxoglutarate <=> 3-(4-Hydroxyphenyl)pyruvate + L-Glutamate (R00734, EC 2.6.1.1, 2.6.1.57, 2.6.1.9). Catalysed by aspartate aminotransferase: EGC82_10555; histidinol-phosphate aminotransferase: EGC82_13160; aromatic-amino-acid transaminase: EGC82_11455.

[Further reactions]
- Prephenate => L-Arogenate. Oxaloacetate + L-Arogenate <=> L-Aspartate + Prephenate (R01731, EC 2.6.1.57). Catalysed by aromatic-amino-acid transaminase: EGC82_11455.
- L-Arogenate => L-Phenylalanine. L-Arogenate <=> L-Phenylalanine + H2O + CO2 (R00691, EC 4.2.1.51). Catalysed by chorismate mutase / prephenate dehydratase: EGC82_16740.
- Indoleglycerol phosphate <=> Indole. Indoleglycerol phosphate <=> Indole + D-Glyceraldehyde 3-phosphate (R02340, EC 4.2.1.20). Catalysed by tryptophan synthase alpha chain: EGC82_14195; tryptophan synthase beta chain: trpB.
- Indole => L-Tryptophan. L-Serine + Indole <=> L-Tryptophan + H2O (R00674, EC 4.2.1.20). Catalysed by tryptophan synthase alpha chain: EGC82_14195; tryptophan synthase beta chain: trpB.
- L-Phenylalanine => L-Tyrosine. Tetrahydrobiopterin + L-Phenylalanine + Oxygen <=> Dihydrobiopterin + L-Tyrosine + H2O (R01795, EC 1.14.16.1). Catalysed by phenylalanine-4-hydroxylase: EGC82_14685.

[Modules complete in this genome]
- Shikimate pathway, phosphoenolpyruvate + erythrose-4P => chorismate (M00022)
- Tryptophan biosynthesis, chorismate => tryptophan (M00023)
- Phenylalanine biosynthesis, chorismate => phenylpyruvate => phenylalanine (M00024)
- Tyrosine biosynthesis, chorismate => HPP => tyrosine (M00025)
